# Lipopolysaccharide biosynthesis - Halothiobacillus neapolitanus
KEGG pathway hna00540
Organism: Halothiobacillus neapolitanus (Prokaryotes > Bacteria > other Gammaproteobacteria > Halothiobacillus)
Projected from a reference pathway through KEGG orthologs, so not all of it need apply to this organism.
Class: Metabolism > Glycan biosynthesis and metabolism

[KDO2-lipid A biosynthesis, Raetz pathway, LpxL-LpxM type (module M00060, partly present)]
1) UDP-N-acetyl-alpha-D-glucosamine => UDP-3-O-(3-hydroxytetradecanoyl)-N-acetylglucosamine. (3R)-3-Hydroxytetradecanoyl-[acyl-carrier protein] + UDP-N-acetyl-alpha-D-glucosamine <=> Acyl-carrier protein + UDP-3-O-(3-hydroxytetradecanoyl)-N-acetylglucosamine (R04567, EC 2.3.1.129). Catalysed by UDP-N-acetylglucosamine acyltransferase: Hneap_1442.
2) UDP-3-O-(3-hydroxytetradecanoyl)-N-acetylglucosamine => UDP-3-O-(3-hydroxytetradecanoyl)-D-glucosamine. UDP-3-O-(3-hydroxytetradecanoyl)-N-acetylglucosamine + H2O <=> UDP-3-O-(3-hydroxytetradecanoyl)-D-glucosamine + Acetate (R04587, EC 3.5.1.108). Catalysed by UDP-3-O-[3-hydroxymyristoyl] N-acetylglucosamine deacetylase: Hneap_2001.
3) UDP-3-O-(3-hydroxytetradecanoyl)-D-glucosamine => UDP-2,3-bis(3-hydroxytetradecanoyl)glucosamine. UDP-3-O-(3-hydroxytetradecanoyl)-D-glucosamine + (3R)-3-Hydroxytetradecanoyl-[acyl-carrier protein] <=> UDP-2,3-bis(3-hydroxytetradecanoyl)glucosamine + Acyl-carrier protein (R04550, EC 2.3.1.191). Catalysed by UDP-3-O-[3-hydroxymyristoyl] glucosamine N-acyltransferase: Hneap_1444.
4) UDP-2,3-bis(3-hydroxytetradecanoyl)glucosamine => Lipid X. UDP-2,3-bis(3-hydroxytetradecanoyl)glucosamine + H2O <=> UMP + Lipid X (R04549, EC 3.6.1.54). Catalysed by UDP-2,3-diacylglucosamine hydrolase: Hneap_1082.
5) UDP-2,3-bis(3-hydroxytetradecanoyl)glucosamine + Lipid X => Lipid A disaccharide. UDP-2,3-bis(3-hydroxytetradecanoyl)glucosamine + Lipid X <=> UDP + Lipid A disaccharide (R04606, EC 2.4.1.182). Catalysed by lipid-A-disaccharide synthase: Hneap_1224.
6) Lipid A disaccharide => 2,3,2'3'-Tetrakis(3-hydroxytetradecanoyl)-D-glucosaminyl-1,6-beta-D-glucosamine 1,4'-bisphosphate. ATP + Lipid A disaccharide <=> ADP + 2,3,2'3'-Tetrakis(3-hydroxytetradecanoyl)-D-glucosaminyl-1,6-beta-D-glucosamine 1,4'-bisphosphate (R04657, EC 2.7.1.130). Catalysed by tetraacyldisaccharide 4'-kinase: Hneap_1727.
7) 2,3,2'3'-Tetrakis(3-hydroxytetradecanoyl)-D-glucosaminyl-1,6-beta-D-glucosamine 1,4'-bisphosphate => 3-Deoxy-D-manno-octulosonyl-lipid IV(A). 2,3,2'3'-Tetrakis(3-hydroxytetradecanoyl)-D-glucosaminyl-1,6-beta-D-glucosamine 1,4'-bisphosphate + CMP-3-deoxy-D-manno-octulosonate <=> 3-Deoxy-D-manno-octulosonyl-lipid IV(A) + CMP (R04658, EC 2.4.99.12). Catalysed by 3-deoxy-D-manno-octulosonic-acid transferase: Hneap_2122.
8) 3-Deoxy-D-manno-octulosonyl-lipid IV(A) => KDO2-lipid IVA. 3-Deoxy-D-manno-octulosonyl-lipid IV(A) + CMP-3-deoxy-D-manno-octulosonate <=> KDO2-lipid IVA + CMP (R05074, EC 2.4.99.13). Catalysed by 3-deoxy-D-manno-octulosonic-acid transferase: Hneap_2122.
9) KDO2-lipid IVA => Lauroyl-KDO2-lipid IV(A). Dodecanoyl-[acyl-carrier protein] + KDO2-lipid IVA <=> Lauroyl-KDO2-lipid IV(A) + Acyl-carrier protein (R05146, EC 2.3.1.241). Catalysed by Kdo2-lipid IVA lauroyltransferase/acyltransferase: Hneap_2123, Hneap_2076, Hneap_1481.
10) Lauroyl-KDO2-lipid IV(A) => KDO2-lipid A. Reaction R05075. No gene is listed for this step.

[Further reactions]
D-Arabinose 5-phosphate => 3-Deoxy-D-manno-octulosonate 8-phosphate. 3-Deoxy-D-manno-octulosonate 8-phosphate + Orthophosphate <=> Phosphoenolpyruvate + D-Arabinose 5-phosphate + H2O (R03254, EC 2.5.1.55). Catalysed by 2-dehydro-3-deoxyphosphooctonate aldolase (KDO 8-P synthase): Hneap_0663.
3-Deoxy-D-manno-octulosonate 8-phosphate => 3-Deoxy-D-manno-octulosonate. 3-Deoxy-D-manno-octulosonate 8-phosphate + H2O <=> 3-Deoxy-D-manno-octulosonate + Orthophosphate (R03350, EC 3.1.3.45). Catalysed by 3-deoxy-D-manno-octulosonate 8-phosphate phosphatase (KDO 8-P phosphatase): Hneap_0755.
3-Deoxy-D-manno-octulosonate => CMP-3-deoxy-D-manno-octulosonate. CTP + 3-Deoxy-D-manno-octulosonate <=> Diphosphate + CMP-3-deoxy-D-manno-octulosonate (R03351, EC 2.7.7.38). Catalysed by 3-deoxy-manno-octulosonate cytidylyltransferase (CMP-KDO synthetase): Hneap_1725.
Sedoheptulose 7-phosphate <=> D-glycero-beta-D-manno-Heptose 7-phosphate (R05645, EC 5.3.1.28). Catalysed by D-sedoheptulose 7-phosphate isomerase: Hneap_0674.
Sedoheptulose 7-phosphate <=> D-glycero-alpha-D-manno-Heptose 7-phosphate (R09769, EC 5.3.1.28). Catalysed by D-sedoheptulose 7-phosphate isomerase: Hneap_0674.
Octadecanoyl-[acyl-carrier protein] + H. pylori KDO2-lipid IVA <=> Stearoyl-KDO2-lipid IVA + Acyl-carrier protein (R12193, EC 2.3.1.-). Catalysed by Kdo2-lipid IVA lauroyltransferase/acyltransferase: Hneap_2123, Hneap_2076, Hneap_1481.
D-Arabinose 5-phosphate <=> D-Ribulose 5-phosphate (R01530, EC 5.3.1.13). Catalysed by arabinose-5-phosphate isomerase: Hneap_0756.
3-Deoxy-D-manno-octulosonyl-lipid IV(A) + CMP-3-deoxy-D-manno-octulosonate <=> Di[3-deoxy-D-manno-octulosonyl]-lipid IV(A) + CMP (R06285, EC 2.4.99.13). Catalysed by 3-deoxy-D-manno-octulosonic-acid transferase: Hneap_2122.

[Other genes on the map]
Hneap_1054: hypothetical protein [K02841; EC 2.4.99.23]
